UMP biosynthesis via salvage pathway in Polaribacter glomeratus

Class: Pyrimidine metabolism. Proteins placed by automatic annotation (unreviewed entries).

Sub-pathway: UMP from uridine
Step 1 of 1: uridine/cytidine kinase (EC 2.7.1.48). Genes: BTO16_00320 (A0A2S7WU66)
  cytidine + ATP = CMP + ADP + H(+) [RHEA:24674]
  uridine + ATP = UMP + ADP + H(+) [RHEA:16825]
